Pyrimidine biosynthesis in Coprothermobacter proteolyticus DSM 5265

Genome GCF_000020945.1 (Other_Bacteria); 9 of 10 orthologous groups present.

- PyrB, Asparta (COG0540; Hte carbamoyltransferase, catalytic subunit): COPRO5265_RS06215 (WP_012544430.1, 303 aa)
- AllB, Dihydroorotase (COG0044; EC 3.5.2.3): COPRO5265_RS06220 (WP_012544616.1, 412 aa)
  (S)-dihydroorotate + H2O = N-carbamoyl-L-aspartate + H(+)
- PyrD, Dihydroorotate dehydrogenase (COG0167; EC 1.3.5.2): COPRO5265_RS06230 (WP_012544768.1, 274 aa)
  (S)-dihydroorotate + a quinone = orotate + a quinol
- PyrE, Orotate phosphoribosyltransferase (COG0461; EC 2.4.2.10): COPRO5265_RS06240 (WP_012544302.1, 195 aa)
  orotidine 5'-phosphate + diphosphate = orotate + 5-phospho-alpha-D-ribose 1-diphosphate
- PyrF, Orotidine-5'-phosphate decarboxylase (COG0284; EC 4.1.1.23): COPRO5265_RS06235 (WP_012543627.1, 235 aa)
  orotidine 5'-phosphate + H(+) = UMP + CO2
- Adk, Adenylate kinase (COG0563; EC 2.7.4.3): COPRO5265_RS04695 (WP_012544052.1, 212 aa)
  AMP + ATP = 2 ADP
- PyrH, Uridylate kinase (COG0528; EC 2.7.4.22): COPRO5265_RS03455 (WP_234397832.1, 235 aa)
  UMP + ATP = UDP + ADP
- Ndk, Nucleoside diphosphate kinase (COG0105; EC 2.7.4.6): COPRO5265_RS02010 (WP_041735586.1, 150 aa)
  (1) a ribonucleoside 5'-diphosphate + ATP = a ribonucleoside 5'-triphosphate + ADP. (2) a 2'-deoxyribonucleoside 5'-diphosphate + ATP = a 2'-deoxyribonucleoside 5'-triphosphate + ADP
- PyrG, CTP synthase (UTP-ammonia lyase) (COG0504; EC 6.3.4.2): COPRO5265_RS03010 (WP_012544547.1, 537 aa)
  UTP + L-glutamine + ATP + H2O = CTP + L-glutamate + ADP + phosphate + 2 H(+)
Not found in this genome: PyrC (COG0418)
